Fatty acid beta-oxidation in Chimaeribacter californicus

Class: Lipid metabolism. Proteins placed by automatic annotation (unreviewed entries).

Member: enoyl-CoA hydratase (EC 4.2.1.17); 3-hydroxyacyl-CoA dehydrogenase (EC 1.1.1.35); 3-hydroxybutyryl-CoA epimerase (EC 5.1.2.3); Delta(3)-Delta(2)-enoyl-CoA isomerase (EC 5.3.3.8). Genes: fadB (CYR55_15740, A0A2N5E1Q0)
  a (3S)-3-hydroxyacyl-CoA = a (2E)-enoyl-CoA + H2O [RHEA:16105]
  a (3S)-3-hydroxyacyl-CoA + NAD(+) = a 3-oxoacyl-CoA + NADH + H(+) [RHEA:22432]
  a 4-saturated-(3S)-3-hydroxyacyl-CoA = a (3E)-enoyl-CoA + H2O [RHEA:20724]
  (3S)-3-hydroxybutanoyl-CoA = (3R)-3-hydroxybutanoyl-CoA [RHEA:21760]
  a (3E)-enoyl-CoA = a 4-saturated (2E)-enoyl-CoA [RHEA:45228]
  a (3Z)-enoyl-CoA = a 4-saturated (2E)-enoyl-CoA [RHEA:45900]
Member: long-chain-acyl-CoA dehydrogenase (EC 1.3.8.8); medium-chain acyl-CoA dehydrogenase (EC 1.3.8.7). Genes: fadE (CYR55_18465, A0A2N5DYC8)
  a long-chain 2,3-saturated fatty acyl-CoA + oxidized [electron-transfer flavoprotein] + H(+) = a long-chain (2E)-enoyl-CoA + reduced [electron-transfer flavoprotein] [RHEA:17721]
  a medium-chain 2,3-saturated fatty acyl-CoA + oxidized [electron-transfer flavoprotein] + H(+) = a medium-chain (2E)-enoyl-CoA + reduced [electron-transfer flavoprotein] [RHEA:14477]
Member: acetyl-CoA C-acyltransferase (EC 2.3.1.16). Genes: fadI (CYR55_16130, A0A2N5E0X6), fadA (CYR55_15735, A0A2N5E1N0)
  an acyl-CoA + acetyl-CoA = a 3-oxoacyl-CoA + CoA [RHEA:21564]
Member: 3-hydroxyacyl-CoA dehydrogenase (EC 1.1.1.35). Genes: fadJ (CYR55_16135, A0A2N5E0W9)
  a (3S)-3-hydroxyacyl-CoA + NAD(+) = a 3-oxoacyl-CoA + NADH + H(+) [RHEA:22432]
